CTP biosynthesis via de novo pathway in Armillaria ostoyae

Class: Pyrimidine metabolism. Proteins placed by automatic annotation (unreviewed entries).

Sub-pathway: CTP from UDP
Step 2 of 2: CTP synthase (glutamine hydrolyzing) (EC 6.3.4.2). Genes: ARMOST_15021 (A0A284RSD0)
  UTP + L-glutamine + ATP + H2O = CTP + L-glutamate + ADP + phosphate + 2 H(+) [RHEA:26426]
